MapMan bin: Protein homeostasis > protein quality control > ER Quality Control (ERQC) machinery > calnexin/calreticulin chaperone system > CNX-CRT cycle > lectin chaperone (CNX)
Species: Triticum aestivum
Database: MapMan bin assignment (PLAZA 5.0)
Identifier: 19.1.1.1.1.1
Parent bin: Protein homeostasis > protein quality control > ER Quality Control (ERQC) machinery > calnexin/calreticulin chaperone system > CNX-CRT cycle

Genes assigned to this bin (6):
LOC123132118, LOC123143657, LOC123143661, LOC123132119, LOC123136139, LOC101669843
